A KEGG organism pathway
Organism: Rahnella inusitata (Prokaryotes > Bacteria > Enterobacteria > Rahnella)
The steps and any description are KEGG's general ones. This genome's genes are matched to them by orthology.

## Reaction sequence 1
(1) Phosphatidate => CDP-diacylglycerol. CTP + Phosphatidate <=> Diphosphate + CDP-diacylglycerol (R01799, EC 2.7.7.41). Catalysed by phosphatidate cytidylyltransferase: cdsA (I2123_06325).
(2) CDP-diacylglycerol => Phosphatidylserine. CDP-diacylglycerol + L-Serine <=> CMP + Phosphatidylserine (R01800, EC 2.7.8.8). Catalysed by CDP-diacylglycerol---serine O-phosphatidyltransferase: pssA (I2123_05705).
(3) Phosphatidylserine => Phosphatidylethanolamine. Phosphatidylserine <=> Phosphatidylethanolamine + CO2 (R02055, EC 4.1.1.65). Catalysed by phosphatidylserine decarboxylase: psd (I2123_04155).

## Further reactions
  1,2-Diacyl-sn-glycerol => Phosphatidate. ATP + 1,2-Diacyl-sn-glycerol <=> ADP + Phosphatidate (R02240, EC 2.7.1.107). Catalysed by diacylglycerol kinase (ATP): I2123_00115, I2123_25100.
  Phosphatidylcholine => 1-Acyl-sn-glycero-3-phosphocholine. Phosphatidylcholine + H2O <=> 1-Acyl-sn-glycero-3-phosphocholine + Fatty acid (R01315, EC 3.1.1.4). Catalysed by phospholipase A1/A2: pldA (I2123_00755).
  Phosphatidylcholine => 2-Acyl-sn-glycero-3-phosphocholine. Phosphatidylcholine + H2O <=> 2-Acyl-sn-glycero-3-phosphocholine + Fatty acid (R01316, EC 3.1.1.32). Catalysed by phospholipase A1/A2: pldA.
  sn-Glycero-3-phosphocholine => sn-Glycerol 3-phosphate + Choline. sn-Glycero-3-phosphocholine + H2O <=> Choline + sn-Glycerol 3-phosphate (R01030, EC 3.1.4.46). Catalysed by glycerophosphoryl diester phosphodiesterase: ugpQ (I2123_00600).
  sn-Glycerol 3-phosphate <=> Glycerone phosphate. sn-Glycerol 3-phosphate + NAD+ <=> Glycerone phosphate + NADH + H+ (R00842, EC 1.1.1.94). Catalysed by glycerol-3-phosphate dehydrogenase (NAD(P)+): gpsA (I2123_01270).
  1-Acyl-sn-glycerol 3-phosphate => Phosphatidate. Phosphatidate + CoA <=> 1-Acyl-sn-glycerol 3-phosphate + Acyl-CoA (R02241, EC 2.3.1.51). Catalysed by 1-acyl-sn-glycerol-3-phosphate acyltransferase: I2123_05175.
  sn-Glycerol 3-phosphate <=> Glycerone phosphate. sn-Glycerol 3-phosphate + NADP+ <=> Glycerone phosphate + NADPH + H+ (R00844, EC 1.1.1.94). Catalysed by glycerol-3-phosphate dehydrogenase (NAD(P)+): gpsA.
  sn-Glycerol 3-phosphate <=> Glycerone phosphate. sn-Glycerol 3-phosphate + FAD <=> Glycerone phosphate + FADH2 (R00848, EC 1.1.5.3). Catalysed by glycerol-3-phosphate dehydrogenase: glpD (I2123_02920).
  sn-Glycerol 3-phosphate => 1-Acyl-sn-glycerol 3-phosphate. sn-Glycerol 3-phosphate + Acyl-CoA <=> 1-Acyl-sn-glycerol 3-phosphate + CoA (R00851, EC 2.3.1.15). Catalysed by glycerol-3-phosphate O-acyltransferase: plsB (I2123_00120).
  sn-Glycerol 3-phosphate => CDP-glycerol. CTP + sn-Glycerol 3-phosphate <=> Diphosphate + CDP-glycerol (R00856, EC 2.7.7.39). Catalysed by glycerol-3-phosphate cytidylyltransferase: I2123_17050.
  sn-Glycerol 3-phosphate => 1-Acyl-sn-glycerol 3-phosphate. Acyl phosphate + sn-Glycerol 3-phosphate <=> 1-Acyl-sn-glycerol 3-phosphate + Orthophosphate (R12241, EC 2.3.1.275). Catalysed by acyl phosphate:glycerol-3-phosphate acyltransferase: plsY (I2123_05060).
  Phosphatidylserine => 2-Acyl-sn-glycero-3-phosphoserine. Phosphatidylserine + H2O <=> 2-Acyl-sn-glycero-3-phosphoserine + Fatty acid (R04034, EC 3.1.1.32). Catalysed by phospholipase A1/A2: pldA.
  Ethanolamine <=> Acetaldehyde. Ethanolamine <=> Acetaldehyde + Ammonia (R00749, EC 4.3.1.7). Catalysed by ethanolamine ammonia-lyase large subunit: I2123_07620; ethanolamine ammonia-lyase small subunit: eutC (I2123_07625).
  Phosphatidylethanolamine => 1-Acyl-sn-glycero-3-phosphoethanolamine. Phosphatidylethanolamine + H2O <=> 1-Acyl-sn-glycero-3-phosphoethanolamine + Fatty acid (R02053, EC 3.1.1.4). Catalysed by phospholipase A1/A2: pldA.
  sn-Glycero-3-phosphoethanolamine => Ethanolamine + sn-Glycerol 3-phosphate. sn-Glycero-3-phosphoethanolamine + H2O <=> Ethanolamine + sn-Glycerol 3-phosphate (R01470, EC 3.1.4.46). Catalysed by glycerophosphoryl diester phosphodiesterase: ugpQ.
  Phosphatidylethanolamine => 2-Acyl-sn-glycero-3-phosphoethanolamine. Phosphatidylethanolamine + H2O <=> 2-Acyl-sn-glycero-3-phosphoethanolamine + Fatty acid (R02054, EC 3.1.1.32). Catalysed by phospholipase A1/A2: pldA.
  2-Acyl-sn-glycero-3-phosphoethanolamine => Phosphatidylethanolamine. Acyl-[acyl-carrier protein] + 2-Acyl-sn-glycero-3-phosphoethanolamine <=> Acyl-carrier protein + Phosphatidylethanolamine (R04864, EC 2.3.1.40). Catalysed by acyl-[acyl-carrier-protein]-phospholipid O-acyltransferase / long-chain-fatty-acid--[acyl-carrier-protein] ligase: aas (I2123_06100).
  CDP-diacylglycerol => Phosphatidate. CDP-diacylglycerol + H2O <=> CMP + Phosphatidate (R01797, EC 3.6.1.26). Catalysed by CDP-diacylglycerol pyrophosphatase: I2123_02530.
  CDP-diacylglycerol => Phosphatidylglycerophosphate. CDP-diacylglycerol + sn-Glycerol 3-phosphate <=> CMP + Phosphatidylglycerophosphate (R01801, EC 2.7.8.5). Catalysed by CDP-diacylglycerol---glycerol-3-phosphate 3-phosphatidyltransferase: pgsA (I2123_09215).
  Phosphatidylglycerophosphate => Phosphatidylglycerol. Phosphatidylglycerophosphate + H2O <=> Phosphatidylglycerol + Orthophosphate (R02029, EC 3.1.3.27). Catalysed by phosphatidylglycerophosphatase B: pgpB (I2123_14505); phosphatidylglycerophosphatase C: aphA (I2123_19040), I2123_23305.
  Phosphatidylglycerol => Cardiolipin. 2 Phosphatidylglycerol <=> Cardiolipin + Glycerol (R07390, EC 2.7.8.-). Catalysed by cardiolipin synthase A/B: cls (I2123_14640).

## Other genes on the map
  pldB (I2123_00735): lysophospholipase L2 [K01048; EC 3.1.1.5]

The pathway described above: Glycerophospholipid metabolism - Rahnella inusitata
KEGG pathway riu00564
Class: Metabolism > Lipid metabolism

## Modules complete in this genome
  Phosphatidylethanolamine (PE) biosynthesis, PA => PS => PE (M00093)
